MapMan bin: Cell wall organisation > sporopollenin > biosynthesis
Species: Durio zibethinus
Database: MapMan bin assignment (PLAZA 5.0)
Identifier: 21.8.1
Parent bin: Cell wall organisation > sporopollenin
Child terms with annotated genes: Cell wall organisation > sporopollenin > biosynthesis > transcriptional regulator (MS1) (1); Cell wall organisation > sporopollenin > biosynthesis > transcriptional key regulator (MS188) (1); Cell wall organisation > sporopollenin > biosynthesis > acyl-CoA synthetase (ACS5) (1); Cell wall organisation > sporopollenin > biosynthesis > fatty acyl-CoA reductase (MS2) (1); Cell wall organisation > sporopollenin > biosynthesis > hydroxyalkyl alpha-pyrone synthase (2); Cell wall organisation > sporopollenin > biosynthesis > tetraketide alpha-pyrone reductase (TKPR) (2); Cell wall organisation > sporopollenin > biosynthesis > medium-chain fatty acid hydroxylase (DEX2) (1); Cell wall organisation > sporopollenin > biosynthesis > long-chain fatty acid hydroxylase (1)

Cell wall organisation > sporopollenin > biosynthesis > transcriptional regulator (MS1) (1):
- Duzib205G0700

Cell wall organisation > sporopollenin > biosynthesis > transcriptional key regulator (MS188) (1):
Duzib213G0498

Cell wall organisation > sporopollenin > biosynthesis > acyl-CoA synthetase (ACS5) (1):
- Duzib251G0624

Cell wall organisation > sporopollenin > biosynthesis > fatty acyl-CoA reductase (MS2) (1):
- Duzib128G1911

Cell wall organisation > sporopollenin > biosynthesis > hydroxyalkyl alpha-pyrone synthase (2):
- Duzib138G0756
- Duzib132G0195

Cell wall organisation > sporopollenin > biosynthesis > tetraketide alpha-pyrone reductase (TKPR) (2):
Duzib268G1124, Duzib132G0633

Cell wall organisation > sporopollenin > biosynthesis > medium-chain fatty acid hydroxylase (DEX2) (1):
Duzib138G1251

Cell wall organisation > sporopollenin > biosynthesis > long-chain fatty acid hydroxylase (1):
Duzib268G1373
